Anaplerotic Reactions in Brevibacillus choshinensis DSM 8552
Subsystem of EMBL GEMs Brevibacillus choshinensis DSM 8552, a genome-scale metabolic model of Brevibacillus choshinensis DSM 8552. It holds 6 reactions and 7 genes.
The model file names no subsystems; reactions are grouped by the subsystem or pathway that their identifiers have in BiGG, VMH, KEGG or MetaCyc, so a group may be only a fragment of its pathway.

1. Isocitrate lyase (ICL), EC 4.1.3.1
   Isocitrate => Glyoxylate + Succinate  (cytosol)
   Genes: WP_055746030.1

2. Malic enzyme (NAD) (ME1), EC 1.1.1.39
   L-Malate + NAD+ => CO2 + NADH + Pyruvate  (cytosol)
   Genes: WP_055742628.1

3. Malic enzyme (NADP) (ME2), EC 1.1.1.40
   L-Malate + NADP+ => CO2 + NADPH + Pyruvate  (cytosol)
   Genes: WP_055742628.1

4. Inorganic diphosphatase (PPA), EC 3.6.1.1
   H2O + Diphosphate => H+ + 2 Phosphate  (cytosol)
   Genes: WP_055742623.1 or WP_055746437.1 or WP_055746613.1 or WP_055747347.1

5. Inorganic triphosphatase (PPA2), EC 3.6.1.25
   H2O + Inorganic triphosphate => H+ + Phosphate + Diphosphate  (cytosol)
   Genes: WP_055746437.1 or WP_055747347.1

6. Phosphoenolpyruvate carboxykinase (PPCK), EC 4.1.1.49
   ATP + Oxaloacetate => ADP + CO2 + Phosphoenolpyruvate  (cytosol)
   Genes: WP_055745246.1